Gut microbiome atlas model msp_0442, a genome-scale metabolic model of unclassified Flavonifractor (metagenomic species pangenome msp_0442): subsystems with one or two reactions
The model file names no subsystems; reactions are grouped by the subsystem or pathway that their identifiers have in BiGG, VMH, KEGG or MetaCyc, so a group may be only a fragment of its pathway.

(aminomethyl)phosphonate degradation
1. Pyrophosphate phosphohydrolase, EC 3.6.1.1
   H2O + PPi => 2 Phosphate + 2 H+  (cytosol)

pyruvate fermentation to acetate and lactate I
1. pyruvate:NAD+ 2-oxidoreductase (CoA-acetylating), EC 1.2.4.1, 1.8.1.4, 2.3.1.12, 1.2.1.51
   NAD + CoA + Pyruvate => NADH + CO2 + Acetyl-CoA  (cytosol)

Taurine and hypotaurine metabolism
1. Acetyl-CoA:orthophosphate acetyltransferase, EC 2.3.1.8
   Phosphate + Acetyl-CoA + H+ <=> CoA + Acetylphosphate  (cytosol)
2. ATP:acetate phosphotransferase, EC 2.7.2.1, 2.7.2.15
   ADP + Acetylphosphate => ATP + Acetate + H+  (cytosol)

superoxide radicals degradation
1. Superoxide:superoxide oxidoreductase, EC 1.15.1.1
   2 O2- => O2 + H2O2  (cytosol)

Carbon fixation pathways in prokaryotes
1. (3S)-Citryl-CoA oxaloacetate-lyase, EC 4.1.3.34
   Acetyl-CoA + Oxaloacetate => (3S)-Citryl-CoA  (cytosol)
2. succinate:NAD+ oxidoreductase, EC 1.3.1.6
   NADH + H+ + Fumarate => NAD + Succinate  (cytosol)

D-Alanine metabolism
1. L-Alanine racemase, EC 5.1.1.1
   L-Alanine <=> D-Alanine  (cytosol)
2. D-AlanineD-Alanine ligase (ADP-forming), EC 6.3.2.4
   ATP + 2 D-Alanine => ADP + Phosphate + H+ + Ala-Ala  (cytosol)

Synthesis and degradation of ketone bodies
1. (S)-3-Hydroxy-3-methylglutaryl-CoA acetoacetate-lyase, EC 4.1.3.4
   HMG-CoA <=> Acetyl-CoA + Acetoacetate  (cytosol)
2. Succinyl-CoA:3-oxo-acid CoA-transferase, EC 2.8.3.5
   Succinyl-CoA + Acetoacetate <=> Succinate + Acetoacetyl-CoA  (cytosol)

S-methyl-5-thio-alpha-D-ribose 1-phosphate degradation II
1. O-Acetyl-L-homoserine acetate-lyase (adding methanethiol), EC 2.5.1.49, 4.2.99.10
   MTTL + O-Acetyl-L-homoserine => Acetate + L-Methionine + H+  (cytosol)

sorbitol biosynthesis II
1. D-Glucose:D-fructose oxidoreductase, EC 1.1.99.28
   D-Glucose + D-Fructose => Gluconolactone + Sorbitol  (cytosol)

Inositol phosphate metabolism
1. myo-Inositol 1-phosphate phosphahydrolase, EC 3.1.3.25
   H2O + Inositol 1-phosphate => Phosphate + H+ + L-Inositol  (cytosol)
2. myo-Inositol 4-phosphate phosphahydrolase, EC 3.1.3.25
   H2O + Inositol 4-phosphate => Phosphate + H+ + L-Inositol  (cytosol)

superpathway of (Kdo)2-lipid A biosynthesis
1. D-Arabinose-5-phosphate ketol-isomerase, EC 5.3.1.13
   D-Arabinose5-phosphate <=> D-Ribulose5-phosphate  (cytosol)

4-hydroxyphenylacetate degradation
1. 4-hydroxy-2-oxo-heptandioate succinate semialdehyde-lyase, EC 4.1.2.-
   4-Hydroxy-2-ketopimelate <=> Pyruvate + 4-Oxobutanoate  (cytosol)
2. 5-Oxopent-3-ene-1,2,5-tricarboxylate carboxy-lyase, EC 4.1.1.68
   H+ + 5-Carboxy-2-oxohept-3-enedioate => CO2 + 2-Oxohept-3-enedioate  (cytosol)

L-idonate degradation
1. D-Gluconate:NAD+ 5-oxidoreductase, EC 1.1.1.69
   NADH + H+ + 5-Dehydrogluconate => NAD + GLCN  (cytosol)
2. D-Gluconate:NADP+ 5-oxidoreductase, EC 1.1.1.69
   NADPH + H+ + 5-Dehydrogluconate => NADP + GLCN  (cytosol)

sedoheptulose bisphosphate bypass
1. ATP:Sedoheptulose 7-phosphate 1-phosphotransferase, EC 2.7.1.11
   ATP + Sedoheptulose7-phosphate => ADP + Sedoheptulose 1,7-bisphosphate  (cytosol)

C5-Branched dibasic acid metabolism
1. cis-Aconitate carboxy-lyase, EC 4.1.1.6
   H+ + cis-Aconitate => CO2 + Itaconate  (cytosol)
2. Succinyl-CoA:citramalate CoA-transferase, EC 2.8.3.7
   Succinyl-CoA + Itaconate <=> Succinate + Itaconyl-CoA  (cytosol)

L-lysine biosynthesis I
1. L-Aspartate-4-semialdehyde hydro-lyase (adding pyruvate and, EC 4.2.1.52
   Pyruvate + L-Aspartate4-semialdehyde => 2 H2O + H+ + Dihydrodipicolinate  (cytosol)

L-carnitine degradation II
1. Carnitine:NAD+ 3-oxidoreductase, EC 1.1.1.108
   NAD + Carnitine <=> NADH + H+ + 3-Dehydrocarnitine  (cytosol)

Cyanoamino acid metabolism
1. amygdalin beta-glucosidase, EC 3.2.1.117
   H2O + (R)-Amygdalin => D-Glucose + (R)-Prunasin  (cytosol)
2. (R)-Prunasin beta-D-glucohydrolase, EC 3.2.1.118
   H2O + (R)-Prunasin => D-Glucose + Mandelonitrile  (cytosol)

arachidonate metabolites biosynthesis
1. (5Z,13E)-(15S)-11alpha,15-Dihydroxy-9-oxoprost-13-enoate:NAD+15-, EC 1.1.1.141
   NADH + H+ + (5Z,13E)-11alpha-Hydroxy-9,15-dioxoprost-13-enoate => NAD + Dinoprostone  (cytosol)

Arachidonic acid metabolism
1. (5Z,13E)-(15S)-9alpha,11alpha,15-Trihydroxyprosta-5,13-, EC 1.1.1.196, 1.1.1.141
   NADH + H+ + 15-Keto-PGF2a => NAD + PGF2a  (cytosol)

superpathway of seleno-compound metabolism
1. O3-Acetyl-L-serine acetate-lyase (adding hydrogen sulfide), EC 2.5.1.47
   O-Acetyl-L-serine + Selenide <=> Acetate + H+ + Selenocysteine  (cytosol)

Caprolactam degradation
1. epsilon-Caprolactone lactonohydrolase, EC 3.1.1.17
   H2O + 2-Oxepanone => H+ + 6-Hydroxyhexanoate  (cytosol)

D-Arginine and D-ornithine metabolism
1. D-threo-2,4-diaminopentanoate:NADP+ oxidoreductase(phosphorylating), EC 1.2.1.12, 1.4.1.12
   H2O + NADP + 2,4-Diaminopentanoate <=> NADPH + NH3 + H+ + 2-Amino-4-oxopentanoate  (cytosol)

Folate biosynthesis
1. 2-Amino-4-hydroxy-6-(erythro-1,2,3-trihydroxypropyl), EC 3.1.3.1
   3 H2O + 7,8-Dihydroneopterin 3'-triphosphate => 3 Phosphate + 3 H+ + Dihydroneopterin  (cytosol)

Ethylbenzene degradation
1. rxn03796, EC 2.3.1.16, 2.3.1.-
   CoA + Benzoyl acetyl-CoA => Acetyl-CoA + Benzoyl-CoA  (cytosol)

Styrene degradation
1. rxn03798, EC 2.8.3.1
   Acetate + Lactoyl-CoA <=> Acetyl-CoA + L-Lactate  (cytosol)
2. AMID5, EC 3.5.1.4
   H2O + Acrylamide => NH3 + Acrylate  (cytosol)

Atrazine degradation
1. 4-(Ethylamino)-2-hydroxy-6-(isopropylamino)-1,3,5-triazine, EC 3.5.99.3
   Ethylamine + N-Isopropylammelide => H2O + H+ + Hydroxyatrazine  (cytosol)
2. 4-(ethylamino)-2-hydroxy-6-(isopropylamino)-1,3,5-triazine, EC 3.5.99.3
   H2O + 2-Chloro-4-hydroxy-6-amino-1,3,5-triazine <=> H+ + Cl- + Ammelide  (cytosol)

poly(ribitol phosphate) wall teichoic acid biosynthesis I (B. subtilis)
1. UDP-N-acetyl-D-mannosamine:N-acetyl-beta-D-, EC 2.4.1.187
   UDP-N-acetyl-D-mannosamine + Undecaprenyl diphospho N-acetyl-glucosamine <=> UDP + N-Acetyl-beta-D-mannosaminyl-1,4-N-acetyl-D- glucosaminyldiphosphoundecaprenol  (cytosol)

acetyl-CoA fermentation to butanoate II
1. (S)-3-Hydroxybutanoyl-CoA:NADP+ oxidoreductase, EC 1.1.1.157
   NADPH + H+ + Acetoacetyl-CoA => NADP + 3-Hydroxybutanoyl-CoA  (cytosol)

unsaturated, even numbered fatty acid beta-oxidation
1. rxn03874, EC 4.2.1.17
   H2O + Crotonyl-CoA <=> 3-Hydroxybutanoyl-CoA  (cytosol)

Biosynthesis of ansamycins
1. sedoheptulose-7-phosphate:D-glyceraldehyde-3-phosphate, EC 2.2.1.1
   ribose-5-phosphate + Aminofructose 6-phosphate => Sedoheptulose7-phosphate + Iminoerythrose 4-phosphate  (cytosol)

glycine betaine biosynthesis IV (from glycine)
1. S-adenosyl-L-methionine:sarcosine N-methyltransferase, EC 2.1.1.156, 2.1.1.157
   S-Adenosyl-L-methionine + Sarcosine => S-Adenosyl-homocysteine + H+ + Dimethylglycine  (cytosol)

Ether lipid metabolism
1. Acetyl-CoA:1-alkyl-sn-glycero-3-phosphate 2-O-acetyltransferase, EC 2.3.1.51
   Acyl-CoA + 1-Alkyl-sn-glycero-3-phosphate => CoA + 2-Acyl-1-alkyl-sn-glycero-3-phosphate  (cytosol)

Glycosphingolipid biosynthesis - ganglio series
1. N-Acetyl-D-galactosaminyl-(N-acetylneuraminyl)-D-galactosyl-D-, EC 3.2.1.52
   H2O + GM2 => N-Acetyl-D-chondrosamine + GM3  (cytosol)

Penicillin and cephalosporin biosynthesis
1. Penicillin hydrolase, EC 3.5.2.6
   H2O + Penam => H+ + Penicilloic acid  (cytosol)

UREA CYCLE
1. rxn07456, EC 6.3.5.5
   2 ATP + NH3 + H2CO3 => 2 ADP + Phosphate + H+ + Carbamoylphosphate  (cytosol)

vancomycin resistance I
1. D-Ala-D-Ala dipeptidase, EC 3.4.13.22, 3.4.17.14
   H2O + Ala-Ala <=> 2 D-Alanine  (cytosol)

Biosynthesis of unsaturated fatty acids
1. rxn07573, EC 1.1.1.-
   NADPH + H+ + 3-Oxostearoyl-CoA => NADP + 3-Hydroxystearoyl-CoA  (cytosol)

Lipoic acid metabolism
1. ATP:lipoate adenylyltransferase, EC 2.7.7.63
   ATP + H+ + Lipoate <=> PPi + Lipoyl-AMP  (cytosol)
2. rxn07585, EC 2.7.7.63
   Lipoyl-AMP + Apoprotein => AMP + H+ + Protein N6-(lipoyl)lysine  (cytosol)

enterobacterial common antigen biosynthesis
1. UDP-N-acetylglucosamine:undecaprenylphosphate N-acetylglucosamine -1-phosphate transferase, EC 2.7.8.33
   UDP-N-acetylglucosamine + Undecaprenylphosphate <=> UMP + Undecaprenyl diphospho N-acetyl-glucosamine  (cytosol)

superpathway of cytosolic glycolysis (plants), pyruvate dehydrogenase and TCA cycle
1. 2-Oxogluterate dehydrogenase, EC 1.2.4.2, 1.8.1.4, 2.3.1.61
   NAD + CoA + 2-Oxoglutarate => NADH + CO2 + Succinyl-CoA  (cytosol)

superpathway of fatty acid biosynthesis II (plant)
1. fatty-acyl-ACP hydrolase, EC 3.1.2.14
   H2O + Palmitoyl-ACP => H+ + Palmitate + ACP  (cytosol)

superpathway of branched chain amino acid biosynthesis
1. ketol-acid reductoisomerase (2-Acetolactate), EC 1.1.1.86
   NADPH + H+ + 2-Aceto-2-hydroxybutanoate => NADP + 2,3-Dihydroxy-3-methylvalerate  (cytosol)

spermine and spermidine degradation I
1. Spermidine acetyltransferase, EC 2.3.1.57
   Acetyl-CoA + Spermidine => CoA + H+ + N1-Acetylspermidine  (cytosol)

superpathway of phospholipid biosynthesis I (bacteria)
1. stearoyl-glycerol-3-phosphate O-acyltransferase, EC 2.3.1.15
   Glycerol-3-phosphate + strcoa => CoA + 1-octadecanoyl-sn-glycerol 3-phosphate  (cytosol)

1,5-anhydrofructose degradation
1. 1,5-anhydro-D-mannitol:NADP+ oxidoreductase, EC 1.1.1.292
   NADPH + H+ + 1,5-Anhydro-D-fructose => NADP + 1,5-Anhydro-D-mannitol  (cytosol)

ATP biosynthesis
1. ATP synthase (four protons for one ATP) (periplasm), EC 3.6.3.14, 7.1.2.2
   ADP [cytosol] + Phosphate [cytosol] + 4 H+ [extracellularC] => H2O [cytosol] + ATP [cytosol] + 3 H+ [cytosol]

L-leucine degradation I
1. 4-Methyl-2-oxopentanoate:NAD+ oxidoreductase, EC 1.2.1.25
   ADP + Phosphate + Isovaleryl-CoA => ATP + CoA + Isovaleric acid  (cytosol)